Coenzyme F420 biosynthesis in Antrihabitans stalactiti

Class: Cofactor biosynthesis. Proteins placed by automatic annotation (unreviewed entries).

Member: phosphoenolpyruvate guanylyltransferase (EC 2.7.7.105). Genes: cofC (FGL95_04950, A0A848KEG7)
  phosphoenolpyruvate + GTP + H(+) = enolpyruvoyl-2-diphospho-5'-guanosine + diphosphate [RHEA:30519]
